# RNA polymerase - Rahnella sikkimica
KEGG pathway rox03020
Organism: Rahnella sikkimica (Prokaryotes > Bacteria > Enterobacteria > Rahnella)
The steps and any description are KEGG's general ones. This genome's genes are matched to them by orthology.
Class: Genetic Information Processing > Transcription

[Genes]
  BV494_18355: DNA-directed RNA polymerase subunit beta [K03043; EC 2.7.7.6]
  BV494_18360: DNA-directed RNA polymerase subunit beta' [K03046; EC 2.7.7.6]
  BV494_14935: DNA-directed RNA polymerase subunit alpha [K03040; EC 2.7.7.6]
  BV494_17035: DNA-directed RNA polymerase subunit omega [K03060; EC 2.7.7.6]
